Organism: Algoriphagus chordae. Proteins placed by automatic annotation (unreviewed entries).

Sub-pathway: D-glyceraldehyde 3-phosphate and acetaldehyde from 2-deoxy-alpha-D-ribose 1-phosphate
Step 2 of 2: deoxyribose-phosphate aldolase (EC 4.1.2.4). Genes: deoC (LV85_00208, A0A2W7T4D7)
  2-deoxy-D-ribose 5-phosphate = D-glyceraldehyde 3-phosphate + acetaldehyde [RHEA:12821]

Pathway: 2-deoxy-D-ribose 1-phosphate degradation (carbohydrate degradation) in Algoriphagus chordae.
